Exchange/demand reaction in Eggerthella lenta DSM 15644
Subsystem of AGORA2 Eggerthella lenta DSM 15644, a genome-scale metabolic model of Eggerthella lenta DSM 15644, version 2.01. It holds 110 reactions and 206 genes.

reaction | equation | compartment | EC | gene rule | PMID
DM_atp_c_: Demand for ATP, Cytosolic | ATP + H2O -> ADP + H+ + phosphate | cytosol | - | - | -
dreplication: DNA replication | -> DNA replication | cytosol | - | (Eggerthella_lenta_DSM15644.CDS.2410_CDS or Eggerthella_lenta_DSM15644.CDS.658_CDS or Eggerthella_lenta_DSM15644.CDS.658 or Eggerthella_lenta_DSM15644.CDS.2410) and (Eggerthella_lenta_DSM15644.CDS.1497_CDS or Eggerthella_lenta_DSM15644.CDS.1497) and unknown gene and (Eggerthella_lenta_DSM15644.CDS.228 or Eggerthella_lenta_DSM15644.CDS.228_CDS) and (Eggerthella_lenta_DSM15644.CDS.2554_CDS or Eggerthella_lenta_DSM15644.CDS.2554) and (Eggerthella_lenta_DSM15644.CDS.2083_CDS or Eggerthella_lenta_DSM15644.CDS.2083) and unknown gene and (Eggerthella_lenta_DSM15644.CDS.763_CDS or Eggerthella_lenta_DSM15644.CDS.763) and (Eggerthella_lenta_DSM15644.CDS.3043 or Eggerthella_lenta_DSM15644.CDS.2127 or Eggerthella_lenta_DSM15644.CDS.2127_CDS or Eggerthella_lenta_DSM15644.CDS.1930 or Eggerthella_lenta_DSM15644.CDS.1930_CDS or Eggerthella_lenta_DSM15644.CDS.3043_CDS) and (Eggerthella_lenta_DSM15644.CDS.2079 or Eggerthella_lenta_DSM15644.CDS.2079_CDS) and unknown gene and (Eggerthella_lenta_DSM15644.CDS.3009_CDS or Eggerthella_lenta_DSM15644.CDS.3009) and (Eggerthella_lenta_DSM15644.CDS.187 or Eggerthella_lenta_DSM15644.CDS.187_CDS) and (Eggerthella_lenta_DSM15644.CDS.2969 or Eggerthella_lenta_DSM15644.CDS.2969_CDS) and (Eggerthella_lenta_DSM15644.CDS.2084_CDS or Eggerthella_lenta_DSM15644.CDS.2084) and unknown gene and (Eggerthella_lenta_DSM15644.CDS.2977_CDS or Eggerthella_lenta_DSM15644.CDS.2977) and unknown gene and (Eggerthella_lenta_DSM15644.CDS.2080_CDS or Eggerthella_lenta_DSM15644.CDS.2080) and (Eggerthella_lenta_DSM15644.CDS.158_CDS or Eggerthella_lenta_DSM15644.CDS.158) and (Eggerthella_lenta_DSM15644.CDS.3332_CDS or Eggerthella_lenta_DSM15644.CDS.3332) and (Eggerthella_lenta_DSM15644.CDS.186 or Eggerthella_lenta_DSM15644.CDS.186_CDS) and (Eggerthella_lenta_DSM15644.CDS.2146_CDS or Eggerthella_lenta_DSM15644.CDS.2146) | -
pbiosynthesis: Protein biosynthesis | -> Protein biosynthesis | cytosol | - | (Eggerthella_lenta_DSM15644.CDS.1173_CDS or Eggerthella_lenta_DSM15644.CDS.1173) and (Eggerthella_lenta_DSM15644.CDS.151 or Eggerthella_lenta_DSM15644.CDS.151_CDS) and (Eggerthella_lenta_DSM15644.CDS.1381 or Eggerthella_lenta_DSM15644.CDS.1381_CDS) and (Eggerthella_lenta_DSM15644.CDS.82_CDS or Eggerthella_lenta_DSM15644.CDS.82) and (Eggerthella_lenta_DSM15644.CDS.840_CDS or Eggerthella_lenta_DSM15644.CDS.840) and (Eggerthella_lenta_DSM15644.CDS.1975 or Eggerthella_lenta_DSM15644.CDS.1975_CDS) and (Eggerthella_lenta_DSM15644.CDS.1309 or Eggerthella_lenta_DSM15644.CDS.1309_CDS) and (Eggerthella_lenta_DSM15644.CDS.1788_CDS or Eggerthella_lenta_DSM15644.CDS.1788) and (Eggerthella_lenta_DSM15644.CDS.2227_CDS or Eggerthella_lenta_DSM15644.CDS.2227) and (Eggerthella_lenta_DSM15644.CDS.383 or Eggerthella_lenta_DSM15644.CDS.383_CDS) and (Eggerthella_lenta_DSM15644.CDS.1786 or Eggerthella_lenta_DSM15644.CDS.1786_CDS) and (Eggerthella_lenta_DSM15644.CDS.1787 or Eggerthella_lenta_DSM15644.CDS.1787_CDS) and (Eggerthella_lenta_DSM15644.CDS.1310_CDS or Eggerthella_lenta_DSM15644.CDS.1310) and (Eggerthella_lenta_DSM15644.CDS.1790 or Eggerthella_lenta_DSM15644.CDS.1790_CDS) and (Eggerthella_lenta_DSM15644.CDS.1777_CDS or Eggerthella_lenta_DSM15644.CDS.1777) and (Eggerthella_lenta_DSM15644.CDS.2520_CDS or Eggerthella_lenta_DSM15644.CDS.2520) and (Eggerthella_lenta_DSM15644.CDS.2175 or Eggerthella_lenta_DSM15644.CDS.2175_CDS) and (Eggerthella_lenta_DSM15644.CDS.1974_CDS or Eggerthella_lenta_DSM15644.CDS.1974) and (Eggerthella_lenta_DSM15644.CDS.1013 or Eggerthella_lenta_DSM15644.CDS.1013_CDS) and unknown gene and (Eggerthella_lenta_DSM15644.CDS.170 or Eggerthella_lenta_DSM15644.CDS.170_CDS) and (Eggerthella_lenta_DSM15644.CDS.1931 or Eggerthella_lenta_DSM15644.CDS.1931_CDS) and (Eggerthella_lenta_DSM15644.CDS.2604 or Eggerthella_lenta_DSM15644.CDS.2604_CDS) and (Eggerthella_lenta_DSM15644.CDS.1258_CDS or Eggerthella_lenta_DSM15644.CDS.1258) and (Eggerthella_lenta_DSM15644.CDS.647 or Eggerthella_lenta_DSM15644.CDS.647_CDS) and (Eggerthella_lenta_DSM15644.CDS.3204 or Eggerthella_lenta_DSM15644.CDS.3204_CDS) and (Eggerthella_lenta_DSM15644.CDS.1171 or Eggerthella_lenta_DSM15644.CDS.1171_CDS) and (Eggerthella_lenta_DSM15644.CDS.248_CDS or Eggerthella_lenta_DSM15644.CDS.248) and (Eggerthella_lenta_DSM15644.CDS.1784_CDS or Eggerthella_lenta_DSM15644.CDS.1784) and unknown gene and (Eggerthella_lenta_DSM15644.CDS.225_CDS or Eggerthella_lenta_DSM15644.CDS.225) and (Eggerthella_lenta_DSM15644.CDS.1775_CDS or Eggerthella_lenta_DSM15644.CDS.1775) and (Eggerthella_lenta_DSM15644.CDS.819_CDS or Eggerthella_lenta_DSM15644.CDS.819) and (Eggerthella_lenta_DSM15644.CDS.2618_CDS or Eggerthella_lenta_DSM15644.CDS.2618) and (Eggerthella_lenta_DSM15644.CDS.1783 or Eggerthella_lenta_DSM15644.CDS.1783_CDS) and (Eggerthella_lenta_DSM15644.CDS.1782 or Eggerthella_lenta_DSM15644.CDS.1782_CDS) and (Eggerthella_lenta_DSM15644.CDS.1341 or Eggerthella_lenta_DSM15644.CDS.1341_CDS) and (Eggerthella_lenta_DSM15644.CDS.497 or Eggerthella_lenta_DSM15644.CDS.497_CDS) and (Eggerthella_lenta_DSM15644.CDS.247_CDS or Eggerthella_lenta_DSM15644.CDS.247) and (Eggerthella_lenta_DSM15644.CDS.1743_CDS or Eggerthella_lenta_DSM15644.CDS.1743) and (Eggerthella_lenta_DSM15644.CDS.3006 or Eggerthella_lenta_DSM15644.CDS.3006_CDS) and (Eggerthella_lenta_DSM15644.CDS.1739 or Eggerthella_lenta_DSM15644.CDS.1739_CDS) and (Eggerthella_lenta_DSM15644.CDS.210_CDS or Eggerthella_lenta_DSM15644.CDS.210) and (Eggerthella_lenta_DSM15644.CDS.643_CDS or Eggerthella_lenta_DSM15644.CDS.643) and (Eggerthella_lenta_DSM15644.CDS.648 or Eggerthella_lenta_DSM15644.CDS.648_CDS) and (Eggerthella_lenta_DSM15644.CDS.1342 or Eggerthella_lenta_DSM15644.CDS.1342_CDS) and (Eggerthella_lenta_DSM15644.CDS.1168_CDS or Eggerthella_lenta_DSM15644.CDS.1168) and (Eggerthella_lenta_DSM15644.CDS.241_CDS or Eggerthella_lenta_DSM15644.CDS.241) and (Eggerthella_lenta_DSM15644.CDS.1789 or Eggerthella_lenta_DSM15644.CDS.1789_CDS) and unknown gene and (Eggerthella_lenta_DSM15644.CDS.1501_CDS or Eggerthella_lenta_DSM15644.CDS.1501) and (Eggerthella_lenta_DSM15644.CDS.1776_CDS or Eggerthella_lenta_DSM15644.CDS.1776) and (Eggerthella_lenta_DSM15644.CDS.81 or Eggerthella_lenta_DSM15644.CDS.81_CDS) and (Eggerthella_lenta_DSM15644.CDS.3000_CDS or Eggerthella_lenta_DSM15644.CDS.3000) and (Eggerthella_lenta_DSM15644.CDS.1778_CDS or Eggerthella_lenta_DSM15644.CDS.1778) and (Eggerthella_lenta_DSM15644.CDS.642_CDS or Eggerthella_lenta_DSM15644.CDS.642) and (Eggerthella_lenta_DSM15644.CDS.1172_CDS or Eggerthella_lenta_DSM15644.CDS.1172) and (Eggerthella_lenta_DSM15644.CDS.1170_CDS or Eggerthella_lenta_DSM15644.CDS.1170) and (Eggerthella_lenta_DSM15644.CDS.2514 or Eggerthella_lenta_DSM15644.CDS.2514_CDS) and (Eggerthella_lenta_DSM15644.CDS.645_CDS or Eggerthella_lenta_DSM15644.CDS.645) and (Eggerthella_lenta_DSM15644.CDS.1779_CDS or Eggerthella_lenta_DSM15644.CDS.1779) and (Eggerthella_lenta_DSM15644.CDS.2147 or Eggerthella_lenta_DSM15644.CDS.2147_CDS) and (Eggerthella_lenta_DSM15644.CDS.859_CDS or Eggerthella_lenta_DSM15644.CDS.859) and (Eggerthella_lenta_DSM15644.CDS.1785 or Eggerthella_lenta_DSM15644.CDS.1785_CDS) and (Eggerthella_lenta_DSM15644.CDS.3387 or Eggerthella_lenta_DSM15644.CDS.3387_CDS) and (Eggerthella_lenta_DSM15644.CDS.1929_CDS or Eggerthella_lenta_DSM15644.CDS.1929) and (Eggerthella_lenta_DSM15644.CDS.644 or Eggerthella_lenta_DSM15644.CDS.644_CDS) and (Eggerthella_lenta_DSM15644.CDS.1928_CDS or Eggerthella_lenta_DSM15644.CDS.1928) and (Eggerthella_lenta_DSM15644.CDS.1781_CDS or Eggerthella_lenta_DSM15644.CDS.1781) and (Eggerthella_lenta_DSM15644.CDS.498_CDS or Eggerthella_lenta_DSM15644.CDS.498) and (Eggerthella_lenta_DSM15644.CDS.2571 or Eggerthella_lenta_DSM15644.CDS.3388 or Eggerthella_lenta_DSM15644.CDS.2571_CDS or Eggerthella_lenta_DSM15644.CDS.3388_CDS) and (Eggerthella_lenta_DSM15644.CDS.1774 or Eggerthella_lenta_DSM15644.CDS.1774_CDS) and (Eggerthella_lenta_DSM15644.CDS.1780_CDS or Eggerthella_lenta_DSM15644.CDS.1780) and (Eggerthella_lenta_DSM15644.CDS.2572_CDS or Eggerthella_lenta_DSM15644.CDS.2572) and (Eggerthella_lenta_DSM15644.CDS.267_CDS or Eggerthella_lenta_DSM15644.CDS.267) and (Eggerthella_lenta_DSM15644.CDS.3219_CDS or Eggerthella_lenta_DSM15644.CDS.3219) and unknown gene | -
rtranscription: RNA transcription | -> RNA transcription | cytosol | - | unknown gene and (Eggerthella_lenta_DSM15644.CDS.2718_CDS or Eggerthella_lenta_DSM15644.CDS.2718) and (Eggerthella_lenta_DSM15644.CDS.2719_CDS or Eggerthella_lenta_DSM15644.CDS.2719) and (Eggerthella_lenta_DSM15644.CDS.2437 or Eggerthella_lenta_DSM15644.CDS.2437_CDS) and (Eggerthella_lenta_DSM15644.CDS.1169 or Eggerthella_lenta_DSM15644.CDS.1169_CDS) and (Eggerthella_lenta_DSM15644.CDS.244_CDS or Eggerthella_lenta_DSM15644.CDS.244) and unknown gene and (Eggerthella_lenta_DSM15644.CDS.227_CDS or Eggerthella_lenta_DSM15644.CDS.227) and unknown genes and (Eggerthella_lenta_DSM15644.CDS.2333 or Eggerthella_lenta_DSM15644.CDS.2333_CDS) and (Eggerthella_lenta_DSM15644.CDS.162_CDS or Eggerthella_lenta_DSM15644.CDS.162) and unknown gene | -
Boundary reactions, cytosol, leaves the system: 4-Hydroxy-benzyl alcohol; 5-deoxyribose; teichuronic acid (GlcA + GalNac, 45 repeating unit).
Boundary reactions, extracellular space, both ways: meso-2,6-Diaminoheptanedioate; 2-Oxobutanoate; 4-Aminobutanoate; Acetate; Adenosine; Adenosylcobalamin; L-alanine; L-alanyl-L-aspartate; L-alanyl-L-glutamine; L-alanyl-L-glutamate; L-alanylglycine; L-alanyl-L-histidine; L-alanyl-L-leucine; L-alanyl-L-threonine; Allantoin; L-arginine; L-asparagine; arsenite; arsenate; Biotin; benzoate; Benzamide; calcium(2+); Cob(I)alamin; Cob(II)alamin; Cadmium; L-cysteinylglycine; Choline; Choline sulfate; Chloride; Carbon dioxide; Co2+; L-Carnitine; cytosine; Cu2+; Dopamine; Fe2+; Fe3+; Folate; Formate; Fumarate; L-glutamine; L-glutamate; Glycyl-L-asparagine; Glycyl-L-aspartate; Glycerol 3-phosphate; Gly-Cys; Glycyl-L-glutamine; Glycyl-L-glutamate; Glycylleucine; Glycyl-L-methionine; Glycylphenylalanine; Glycylproline; Glycyl-L-tyrosine; proton; Hydrogen; Water; Hg2+; Hypoxanthine; L-isoleucine; potassium; L-lactate; L-leucine; D-Methionine; L-methionine; L-methionyl-L-alanine; L-methionine-R-sulfoxide; L-Methionine Sulfoxide; magnesium; Mn2+; Menaquinone 7; Menaquinone 8; m-Tyramine; Sodium; Ammonium; NMN; Nitrite; Nitrate; O2; octadecanoate (n-C18:0); Ornithine; Lead; L-phenylalanine; Protoheme; hydrogenphosphate; (R)-Pantothenate; Diphosphate; L-proline; Riboflavin; L-serine; Siroheme; sulfate; Spermidine; Succinate; Thiamin; L-tryptophan; L-tyrosine; uracil; L-valine; Xanthine; Zinc.
Boundary reactions, cytosol, both ways: Produced biomass; Peptidoglycan polymer (n-1 subunits).